L-threonine biosynthesis in Allomuricauda ruestringensis DSM 13258

Class: Amino-acid biosynthesis. Proteins placed by automatic annotation (unreviewed entries).

Sub-pathway: L-threonine from L-aspartate
Step 1 of 5: aspartate kinase (EC 2.7.2.4). Genes: Murru_1653 (G2PIH9)
  L-aspartate + ATP = 4-phospho-L-aspartate + ADP [RHEA:23776]
Step 1 of 5: aspartate kinase (EC 2.7.2.4); homoserine dehydrogenase (EC 1.1.1.3). Genes: Murru_1954 (G2PKH4), Murru_2447 (G2PPI4)
  L-aspartate + ATP = 4-phospho-L-aspartate + ADP [RHEA:23776]
  L-homoserine + NAD(+) = L-aspartate 4-semialdehyde + NADH + H(+) [RHEA:15757]
  L-homoserine + NADP(+) = L-aspartate 4-semialdehyde + NADPH + H(+) [RHEA:15761]
Step 2 of 5: aspartate-semialdehyde dehydrogenase (EC 1.2.1.11). Genes: asd (Murru_1251, G2PNV9)
  L-aspartate 4-semialdehyde + phosphate + NADP(+) = 4-phospho-L-aspartate + NADPH + H(+) [RHEA:24284]
Step 4 of 5: homoserine kinase (EC 2.7.1.39). Genes: thrB (Murru_2446, G2PPI3)
  L-homoserine + ATP = O-phospho-L-homoserine + ADP + H(+) [RHEA:13985]
